A KEGG organism pathway
Organism: Nanorana parkeri (Xizang Plateau frog) (Eukaryotes > Animals > Amphibians > Anura)
The steps and any description are KEGG's general ones. This genome's genes are matched to them by orthology.

Reactions:
* Sulfate <=> Adenylyl sulfate. ATP + Sulfate <=> Diphosphate + Adenylyl sulfate (R00529, EC 2.7.7.4). Catalysed by 3'-phosphoadenosine 5'-phosphosulfate synthase: PAPSS1 (108785431), PAPSS2 (108794025).
* Adenylyl sulfate => 3'-Phosphoadenylyl sulfate. ATP + Adenylyl sulfate <=> ADP + 3'-Phosphoadenylyl sulfate (R00509, EC 2.7.1.25). Catalysed by 3'-phosphoadenosine 5'-phosphosulfate synthase: PAPSS1, PAPSS2.
* 3'-Phosphoadenylyl sulfate => Adenylyl sulfate. 3'-Phosphoadenylyl sulfate + H2O <=> Adenylyl sulfate + Orthophosphate (R00508, EC 3.1.3.7). Catalysed by 3'(2'), 5'-bisphosphate nucleotidase: BPNT1 (108800217); Golgi-resident PAP phosphatase: BPNT2 (108800347).
* Sulfite => Sulfate. Sulfite + Oxygen + H2O <=> Sulfate + Hydrogen peroxide (R00533, EC 1.8.3.1). Catalysed by sulfite oxidase: SUOX (108790509).
* Hydrogen sulfide => S-Sulfanylglutathione. Hydrogen sulfide + Glutathione + Quinone <=> S-Sulfanylglutathione + Hydroquinone (R11929, EC 1.8.5.8). Catalysed by eukaryotic sulfide quinone oxidoreductase: SQOR (108796990).
* S-Sulfanylglutathione => Sulfite. S-Sulfanylglutathione + Oxygen + H2O <=> Glutathione + Sulfite (R08678, EC 1.13.11.18). Catalysed by sulfur dioxygenase: ETHE1 (108785537).
* Methanethiol => Hydrogen sulfide. Methanethiol + Oxygen + H2O <=> Hydrogen sulfide + Formaldehyde + Hydrogen peroxide (R01851, EC 1.8.3.4). Catalysed by methanethiol oxidase: SELENBP1 (108797691).
* Thiosulfate => Sulfite. Thiosulfate + Cyanide ion <=> Sulfite + Thiocyanate (R01931, EC 2.8.1.1). Catalysed by thiosulfate/3-mercaptopyruvate sulfurtransferase: MPST (108783679), TST (108783683), 108803856.

Name of this pathway: Sulfur metabolism - Nanorana parkeri (Xizang Plateau frog)
KEGG pathway npr00920
Class: Metabolism > Energy metabolism

Sulfur is an essential element for life and the metabolism of organic sulfur compounds plays an important role in the global sulfur cycle. Sulfur occurs in various oxidation states ranging from +6 in sulfate to -2 in sulfide (H2S). Sulfate reduction can occur in both an energy consuming assimilatory pathway and an energy producing dissimilatory pathway. The assimilatory pathway, which is found in a wide range of organisms, produces reduced sulfur compounds for the biosynthesis of S-containing amino acids and does not lead to direct excretion of sulfide. In the dissimilatory pathway, which is restricted to obligatory anaerobic bacterial and archaeal lineages, sulfate (or sulfur) is the terminal electron acceptor of the respiratory chain producing large quantities of inorganic sulfide. Both pathways start from the activation of sulfate by reaction with ATP to form adenylyl sulfate (APS). In the assimilatory pathway APS is converted to 3'-phosphoadenylyl sulfate (PAPS) and then reduced to sulfite, and sulfite is further reduced to sulfide by the assimilatory sulfite reductase. In the dissimilatory pathway APS is directly reduced to sulfite, and sulfite is further reduced to sulfide by the dissimilatory sulfite reductase. The capacity for oxidation of sulfur is quite widespread among bacteria and archaea, comprising phototrophs and chemolithoautotrophs. The SOX (sulfur-oxidation) system is a well-known sulfur oxidation pathway and is found in both photosynthetic and non-photosynthetic sulfur-oxidizing bacteria. Green sulfur bacteria and purple sulfur bacteria carry out anoxygenic photosynthesis with reduced sulfur compounds such as sulfide and elemental sulfur, as well as thiosulfate (in some species with the SOX system), as the electron donor for photoautotrophic growth. In some chemolithoautotrophic sulfur oxidizers (such as Thiobacillus denitrificans), it has been suggested that dissimilatory sulfur reduction enzymes operate in the reverse direction, forming a sulfur oxidation pathway from sulfite to APS and then to sulfate.
